Organism: Croceibacterium mercuriale. Proteins placed by automatic annotation (unreviewed entries).

Sub-pathway: L-serine from 3-phospho-D-glycerate
Step 1 of 3: phosphoglycerate dehydrogenase (EC 1.1.1.95); 2-oxoglutarate reductase (EC 1.1.1.399). Genes: PK98_00955 (A0A0B2BZ87)
  (2R)-3-phosphoglycerate + NAD(+) = 3-phosphooxypyruvate + NADH + H(+) [RHEA:12641]
  (R)-2-hydroxyglutarate + NAD(+) = 2-oxoglutarate + NADH + H(+) [RHEA:49612]
Step 2 of 3: phosphoserine transaminase (EC 2.6.1.52). Genes: PK98_00950 (A0A0B2C043)
  O-phospho-L-serine + 2-oxoglutarate = 3-phosphooxypyruvate + L-glutamate [RHEA:14329]
Step 3 of 3: phosphoserine phosphatase (EC 3.1.3.3). Genes: PK98_05025 (A0A0B2C185)
  O-phospho-L-serine + H2O = L-serine + phosphate [RHEA:21208]
  O-phospho-D-serine + H2O = D-serine + phosphate [RHEA:24873]

Pathway: L-serine biosynthesis (amino-acid biosynthesis) in Croceibacterium mercuriale.
